Ribosome 50S subunit in Seonamhaeicola S2-3

Genome GCF_001971785.1 (Bacteroidota); 33 of 33 orthologous groups present.

- RplA, Ribosomal protein L1 (COG0081): BWZ22_RS01865 (WP_076697653.1, 229 aa)
- RplB, Ribosomal protein L2 (COG0090): BWZ22_RS03575 (WP_076698038.1, 275 aa)
- RplC, Ribosomal protein L3 (COG0087): BWZ22_RS03590 (WP_076698042.1, 205 aa)
- RplD, Ribosomal protein L4 (COG0088): BWZ22_RS03585 (WP_076698041.1, 209 aa)
- RplE, Ribosomal protein L5 (COG0094): BWZ22_RS03530 (WP_076698027.1, 183 aa)
- RplF, Ribosomal protein L6P/L9E (COG0097): BWZ22_RS03515 (WP_076698022.1, 180 aa)
- RplI, Ribosomal protein L9 (COG0359): BWZ22_RS13040 (WP_076700659.1, 150 aa)
- RplJ, Ribosomal protein L10 (COG0244): BWZ22_RS01860 (WP_076697652.1, 173 aa)
- RplK, Ribosomal protein L11 (COG0080): BWZ22_RS01870 (WP_076697654.1, 145 aa)
- RplL, Ribosomal protein L7/L12 (COG0222): BWZ22_RS01855 (WP_076697650.1, 126 aa)
- RplM, Ribosomal protein L13 (COG0102): BWZ22_RS08125 (WP_076699224.1, 151 aa)
- RplN, Ribosomal protein L14 (COG0093): BWZ22_RS03540 (WP_076698030.1, 122 aa)
- RplO, Ribosomal protein L15 (COG0200): BWZ22_RS03495 (WP_076698015.1, 150 aa)
- RplP, Ribosomal protein L16/L10AE (COG0197): BWZ22_RS03555 (WP_076698033.1, 139 aa)
- RplQ, Ribosomal protein L17 (COG0203): BWZ22_RS03455 (WP_076698008.1, 160 aa)
- RplR, Ribosomal protein L18 (COG0256): BWZ22_RS03510 (WP_076698020.1, 118 aa)
- RplS, Ribosomal protein L19 (COG0335): BWZ22_RS00560 (WP_076697135.1, 116 aa)
- RplT, Ribosomal protein L20 (COG0292): BWZ22_RS00680 (WP_076697181.1, 114 aa)
- RplU, Ribosomal protein L21 (COG0261): BWZ22_RS05265 (WP_076698462.1, 211 aa)
- RplV, Ribosomal protein L22 (COG0091): BWZ22_RS03565 (WP_076698036.1, 135 aa)
- RplW, Ribosomal protein L23 (COG0089): BWZ22_RS03580 (WP_076698039.1, 96 aa)
- RplX, Ribosomal protein L24 (COG0198): BWZ22_RS03535 (WP_076698028.1, 103 aa)
- RplY, Ribosomal protein L25 (general stress protein Ctc) (COG1825): BWZ22_RS05980 (WP_076698645.1, 207 aa)
- RpmA, Ribosomal protein L27 (COG0211): BWZ22_RS05260 (WP_076698461.1, 86 aa)
- RpmB, Ribosomal protein L28 (COG0227): BWZ22_RS01700 (WP_076697606.1, 78 aa)
- RpmC, Ribosomal protein L29 (COG0255): BWZ22_RS03550 (WP_076698031.1, 63 aa)
- RpmD, Ribosomal protein L30/L7E (COG1841): BWZ22_RS03500 (WP_076698017.1, 60 aa)
- RpmE, Ribosomal protein L31 (COG0254): BWZ22_RS11100 (WP_076700033.1, 83 aa)
- RpmF, Ribosomal protein L32 (COG0333): BWZ22_RS06595 (WP_076698813.1, 66 aa)
- RpmG, Ribosomal protein L33 (COG0267): BWZ22_RS01695 (WP_076697605.1, 60 aa)
- RpmH, Ribosomal protein L34 (COG0230): BWZ22_RS11160 (WP_076700048.1, 53 aa)
- RpmI, Ribosomal protein L35 (COG0291): BWZ22_RS00675 (WP_019388182.1, 65 aa)
- RpmJ, Ribosomal protein L36 (COG0257): BWZ22_RS03480 (WP_013305171.1, 38 aa)
